Organism: Zea mays

Receptors in cell-cell communication lists:
A0A1D6HR41: listed by PlantPhoneDB; from orthologs
A0A1D6J7Y4: listed by PlantPhoneDB; from orthologs
A0A1D6J7Y5: listed by PlantPhoneDB; from orthologs
A0A1D6J7Y6: listed by PlantPhoneDB; from orthologs
A0A317Y3B7: listed by PlantPhoneDB; from orthologs
A0A317YF53: listed by PlantPhoneDB; from orthologs
A0A3L6G877: listed by PlantPhoneDB; from orthologs
B4FQA2: listed by PlantPhoneDB; from orthologs
B6U4D1: listed by PlantPhoneDB; from orthologs
C0PGU4: listed by PlantPhoneDB; from orthologs
LOC103630365: listed by PlantPhoneDB; from orthologs
LOC103637649: listed by PlantPhoneDB; from orthologs
LOC542509: listed by PlantPhoneDB; from orthologs
dek1: listed by PlantPhoneDB; from orthologs

Ligand: A0A317YDV5